Organism: Ancylobacter pratisalsi. Proteins placed by automatic annotation (unreviewed entries).

Member: glutathione gamma-glutamate hydrolase (EC 3.4.19.13); gamma-glutamyltransferase (EC 2.3.2.2). Genes: ggt (G3A50_02700, A0A6P1YI16)
  glutathione + H2O = L-cysteinylglycine + L-glutamate [RHEA:28807]
  an S-substituted glutathione + H2O = an S-substituted L-cysteinylglycine + L-glutamate [RHEA:59468]
  an N-terminal (5-L-glutamyl)-[peptide] + an alpha-amino acid = 5-L-glutamyl amino acid + an N-terminal L-alpha-aminoacyl-[peptide] [RHEA:23904]
Member: glutathione gamma-glutamate hydrolase (EC 3.4.19.13); gamma-glutamyltransferase (EC 2.3.2.2). Genes: ggt (G3A50_19030, A0A6P1YS89)
  an S-substituted glutathione + H2O = an S-substituted L-cysteinylglycine + L-glutamate [RHEA:59468]
  glutathione + H2O = L-cysteinylglycine + L-glutamate [RHEA:28807]
  an N-terminal (5-L-glutamyl)-[peptide] + an alpha-amino acid = 5-L-glutamyl amino acid + an N-terminal L-alpha-aminoacyl-[peptide] [RHEA:23904]

Pathway: glutathione metabolism (sulfur metabolism) in Ancylobacter pratisalsi.
